L-tryptophan degradation via kynurenine pathway in Sphingomonas palmae

Class: Amino-acid degradation. Proteins placed by automatic annotation (unreviewed entries).

Sub-pathway: L-kynurenine from L-tryptophan
Step 1 of 2: tryptophan 2,3-dioxygenase (EC 1.13.11.11). Genes: kynA (SAMN05216382_2200, A0A1H7RD40)
  L-tryptophan + O2 = N-formyl-L-kynurenine [RHEA:24536]
